Siroheme biosynthesis in Brucella tritici

Class: Porphyrin-containing compound metabolism. Proteins placed by automatic annotation (unreviewed entries).

Sub-pathway: sirohydrochlorin from precorrin-2
Step 1 of 1: precorrin-2 dehydrogenase (EC 1.3.1.76). Genes: cobA (F9K91_04365, A0A6L3Y8G2)
  precorrin-2 + NAD(+) = sirohydrochlorin + NADH + 2 H(+) [RHEA:15613]

Not placed at a step:
Other members. Genes: cobA (F9K91_11525, A0A833CLX3)
